Na+-translocating NADH dehydrogenase in Candidatus Electrothrix communis

Genome GCA_030644725.1 (Thermodesulfobacteriota); 6 of 7 orthologous groups present.

- NqrA, Na+-transporting NADH:ubiquinone oxidoreductase, subunit NqrA (COG1726; EC 7.2.1.1): QTN59_11340 (WLE95275.1, 457 aa)
- NqrB, Na+-transporting NADH:ubiquinone oxidoreductase, subunit NqrB (COG1805; EC 7.2.1.1): QTN59_11350 (WLE95277.1, 404 aa)
- NqrC, Na+-transporting NADH:ubiquinone oxidoreductase, subunit NqrC (COG2869; EC 7.2.1.1): QTN59_11355 (WLE95278.1, 260 aa)
- NqrD, Na+-transporting NADH:ubiquinone oxidoreductase, subunit NqrD (COG1347; EC 7.2.1.1): QTN59_11360 (WLE95279.1, 207 aa)
- NqrE, Na+-transporting NADH:ubiquinone oxidoreductase, subunit NqrE (COG2209; EC 7.2.1.1): QTN59_11365 (WLE95280.1, 202 aa)
- NqrF, Na+-transporting NADH:ubiquinone oxidoreductase, subunit NqrF (COG2871; EC 7.2.1.1): QTN59_11370 (WLE95281.1, 407 aa)
Not found in this genome: NqrM (COG2991)
